A KEGG organism pathway
Organism: Erythrobacter sp. THAF29 (Prokaryotes > Bacteria > Alphaproteobacteria > Erythrobacter)
Genes are placed on KEGG's reference pathway by orthology. The organism may not use every step.

## Genes
mutS (FIU90_01010): DNA mismatch repair protein MutS [K03555]
mutL (FIU90_09810): DNA mismatch repair protein MutL [K03572]
pcrA (FIU90_11605): ATP-dependent DNA helicase PcrA [K03657; EC 5.6.2.4]
xseA (FIU90_02645): Exodeoxyribonuclease 7 large subunit [K03601; EC 3.1.11.6]
xseB (FIU90_09565): Exodeoxyribonuclease 7 small subunit [K03602; EC 3.1.11.6]
recJ (FIU90_09430): Single-stranded-DNA-specific exonuclease RecJ [K07462; EC 3.1.-.-]
ssb1 (FIU90_04735): Single-stranded DNA-binding protein [K03111]
ssb2 (FIU90_08170): Single-stranded DNA-binding protein [K03111]
dnaE2 (FIU90_10945): DNA polymerase III subunit alpha [K02337; EC 2.7.7.7]
dnaN (FIU90_11250): DNA polymerase III subunit beta [K02338; EC 2.7.7.7]
dnaX1 (FIU90_07615): DNA polymerase III subunit tau [K02343; EC 2.7.7.7]
FIU90_03155: DNA polymerase III subunit delta [K02340; EC 2.7.7.7]
dnaX2 (FIU90_10260): DNA polymerase III subunit tau [K02341; EC 2.7.7.7]
dnaQ (FIU90_02360): DNA polymerase III subunit epsilon [K02342; EC 2.7.7.7]
FIU90_12730: DNA polymerase III subunit chi [K02339; EC 2.7.7.7]
ligA (FIU90_11160): DNA ligase [K01972; EC 6.5.1.2]

Name of this pathway: Mismatch repair - Erythrobacter sp. THAF29
KEGG pathway erf03430
Class: Genetic Information Processing > Replication and repair

DNA mismatch repair (MMR) is a highly conserved biological pathway that plays a key role in maintaining genomic stability. MMR corrects DNA mismatches generated during DNA replication, thereby preventing mutations from becoming permanent in dividing cells. MMR also suppresses homologous recombination and was recently shown to play a role in DNA damage signaling. Defects in MMR are associated with genome-wide instability, predisposition to certain types of cancer including HNPCC, resistance to certain chemotherapeutic agents, and abnormalities in meiosis and sterility in mammalian systems. The Escherichia coli MMR pathway has been extensively studied and is well characterized. In E. coli, the mismatch-activated MutS-MutL-ATP complex licenses MutH to incise the nearest unmethylated GATC sequence. UvrD and an exonuclease generate a gap. This gap is filled by pol III and DNA ligase. The GATC sites are then methylated by Dam. Several human MMR proteins have been identified based on their homology to E. coli MMR proteins. These include human homologs of MutS and MutL. Although E. coli MutS and MutL proteins are homodimers, human MutS and MutL homologs are heterodimers. The role of hemimethylated dGATC sites as a signal for strand discrimination is not conserved from E. coli to human. Human MMR is presumed to be nick-directed in vivo, and is thought to discriminate daughter and template strands using a strand-specific nick.
